L-arginine biosynthesis in Trebonia kvetii

Class: Amino-acid biosynthesis. Proteins placed by automatic annotation (unreviewed entries).

Sub-pathway: N(2)-acetyl-L-ornithine from L-glutamate
Step 1 of 4: amino-acid N-acetyltransferase (EC 2.3.1.1); glutamate N-acetyltransferase (EC 2.3.1.35). Genes: argJ (EAS64_31960, A0A6P2BQK8)
  L-glutamate + acetyl-CoA = N-acetyl-L-glutamate + CoA + H(+) [RHEA:24292]
  N(2)-acetyl-L-ornithine + L-glutamate = N-acetyl-L-glutamate + L-ornithine [RHEA:15349]
Step 2 of 4: acetylglutamate kinase (EC 2.7.2.8). Genes: argB (EAS64_31955, A0A6P2BRT6)
  N-acetyl-L-glutamate + ATP = N-acetyl-L-glutamyl 5-phosphate + ADP [RHEA:14629]
Step 3 of 4: N-acetyl-gamma-glutamyl-phosphate reductase (EC 1.2.1.38). Genes: argC (EAS64_31965, A0A6P2BQ15)
  N-acetyl-L-glutamate 5-semialdehyde + phosphate + NADP(+) = N-acetyl-L-glutamyl 5-phosphate + NADPH + H(+) [RHEA:21588]
Step 4 of 4: acetylornithine transaminase (EC 2.6.1.11). Genes: argD (EAS64_31950, A0A6P2BS22)
  N(2)-acetyl-L-ornithine + 2-oxoglutarate = N-acetyl-L-glutamate 5-semialdehyde + L-glutamate [RHEA:18049]

Sub-pathway: carbamoyl phosphate from bicarbonate
Step 1 of 1: carbamoyl-phosphate synthase (glutamine-hydrolyzing) (EC 6.3.5.5). Genes: carA (EAS64_22020, A0A6P2BWN7)
  hydrogencarbonate + L-glutamine + 2 ATP + H2O = carbamoyl phosphate + L-glutamate + 2 ADP + phosphate + 2 H(+) [RHEA:18633]
  L-glutamine + H2O = L-glutamate + NH4(+) [RHEA:15889]
Step 1 of 1: carbamoyl-phosphate synthase (glutamine-hydrolyzing) (EC 6.3.5.5); carbamoyl-phosphate synthase (ammonia) (EC 6.3.4.16). Genes: carB (EAS64_22025, A0A6P2BW18)
  hydrogencarbonate + L-glutamine + 2 ATP + H2O = carbamoyl phosphate + L-glutamate + 2 ADP + phosphate + 2 H(+) [RHEA:18633]
  hydrogencarbonate + NH4(+) + 2 ATP = carbamoyl phosphate + 2 ADP + phosphate + 2 H(+) [RHEA:18029]

Sub-pathway: L-arginine from L-ornithine and carbamoyl phosphate
Step 2 of 3: argininosuccinate synthase (EC 6.3.4.5). Genes: argG (EAS64_09805, A0A6P2C5Y4)
  L-citrulline + L-aspartate + ATP = 2-(N(omega)-L-arginino)succinate + AMP + diphosphate + H(+) [RHEA:10932]
Step 3 of 3: argininosuccinate lyase (EC 4.3.2.1). Genes: argH (EAS64_31930, A0A6P2BUQ3)
  2-(N(omega)-L-arginino)succinate = fumarate + L-arginine [RHEA:24020]
